RNA biosynthesis > transcriptional regulation > C2C2 transcription factor superfamily > GATA trancription factor families > transcription factor (D-GATA)
Trochodendron aralioides, MapMan bin assignment (PLAZA 5.0)

Identifier: 15.5.1.3.3
Parent bin: RNA biosynthesis > transcriptional regulation > C2C2 transcription factor superfamily > GATA trancription factor families

Genes assigned to this bin (7):
- TAR374G0961
- TAR375G0444
- TAR376G0154
- TAR628G1166
- TAR629G2721
- TAR636G0697
- TAR636G2938
